Organism: Wansuia hejianensis. Proteins placed by automatic annotation (unreviewed entries).

Member: purine-nucleoside phosphorylase (EC 2.4.2.1). Genes: H9Q79_10065 (A0A7G9G914)
  a purine 2'-deoxy-D-ribonucleoside + phosphate = a purine nucleobase + 2-deoxy-alpha-D-ribose 1-phosphate [RHEA:36431]

Pathway: purine nucleoside salvage (purine metabolism) in Wansuia hejianensis.
